Tyrosine metabolism in Lactobacillus sp.
Subsystem of Lactobacillus sp. N54.MGS-719 (Tjmoutinho/Lactobacillus), a genome-scale metabolic model of Lactobacillus sp.. It holds 4 reactions and 5 genes.
The model file names no subsystems; reactions are grouped by the subsystem or pathway that their identifiers have in BiGG, VMH, KEGG or MetaCyc, so a group may be only a fragment of its pathway.

1. L-tyrosine carboxy-lyase (tyramine-forming) (rxn00529_c), EC 4.1.1.25, 4.1.1.28
   H+ + L-Tyrosine → CO2 + Tyramine  (cytosol)
   Genes: 1637512_._3_._peg_._920

2. 3,4-Dihydroxy-L-phenylalanine carboxy-lyase (rxn01499_c), EC 4.1.1.25, 4.1.1.28
   H+ + L-Dopa ⇌ CO2 + Dopamine  (cytosol)
   Genes: 1637512_._3_._peg_._920

3. 4-Hydroxyphenylpyruvate:oxygen oxidoreductase (decarboxylating) (rxn00033_c), EC 1.2.3.13
   O2 + 2 p-hydroxyphenylpyruvate ⇌ 2 CO2 + 2 4-Hydroxyphenylacetate  (cytosol)
   Genes: 1637512_._3_._peg_._1746

4. 3,4-Dihydroxyphenylethyleneglycol:NAD+ oxidoreductase (rxn03333_c), EC 1.1.1.1
   NAD + 3,4-Dihydroxyphenylethyleneglycol ⇌ NADH + H+ + 3,4-Dihydroxymandelaldehyde  (cytosol)
   Genes: 1637512_._3_._peg_._1686 or 1637512_._3_._peg_._1693 or 1637512_._3_._peg_._1706

Genes: 1637512_._3_._peg_._920, 1637512_._3_._peg_._1746, 1637512_._3_._peg_._1686, 1637512_._3_._peg_._1693, 1637512_._3_._peg_._1706